Organism: Tursiops truncatus. Proteins placed by automatic annotation (unreviewed entries).

Sub-pathway: D-glyceraldehyde 3-phosphate and glycerone phosphate from D-glucose
Step 1 of 4: hexokinase (EC 2.7.1.1); glucokinase (EC 2.7.1.2). Genes: HK2 (A0A6J3PV96), HKDC1 (A0A6J3Q6C6), HK1 (A0A6J3Q6N6), HK3 (A0A6J3R4V6), GCK (A0A6J3RW42)
  D-glucose + ATP = D-glucose 6-phosphate + ADP + H(+) [RHEA:17825]
  a D-hexose + ATP = a D-hexose 6-phosphate + ADP + H(+) [RHEA:22740]
  D-fructose + ATP = D-fructose 6-phosphate + ADP + H(+) [RHEA:16125]
Step 1 of 4: hexokinase (EC 2.7.1.1); glucokinase (EC 2.7.1.2); mannokinase (EC 2.7.1.7). Genes: GCK (A0A6J3RW13)
  D-glucose + ATP = D-glucose 6-phosphate + ADP + H(+) [RHEA:17825]
  a D-hexose + ATP = a D-hexose 6-phosphate + ADP + H(+) [RHEA:22740]
  D-fructose + ATP = D-fructose 6-phosphate + ADP + H(+) [RHEA:16125]
  D-mannose + ATP = D-mannose 6-phosphate + ADP + H(+) [RHEA:11028]
Step 2 of 4: glucose-6-phosphate isomerase (EC 5.3.1.9). Genes: GPI (A0A2U4BTJ9)
  alpha-D-glucose 6-phosphate = beta-D-fructose 6-phosphate [RHEA:11816]
Step 3 of 4: 6-phosphofructokinase (EC 2.7.1.11). Genes: PFKP (A0A2U4C7J2), PFKL (A0A6J3RBF5), PFKM (A0A6J3S727)
  beta-D-fructose 6-phosphate + ATP = beta-D-fructose 1,6-bisphosphate + ADP + H(+) [RHEA:16109]
Step 4 of 4: fructose-bisphosphate aldolase (EC 4.1.2.13). Genes: ALDOC (A0A2U3V146), ALDOA (A0A6J3PZR3), ALDOB (A0A6J3RKF8)
  beta-D-fructose 1,6-bisphosphate = D-glyceraldehyde 3-phosphate + dihydroxyacetone phosphate [RHEA:14729]
  beta-D-fructose 1-phosphate = D-glyceraldehyde + dihydroxyacetone phosphate [RHEA:30851]

Sub-pathway: D-glyceraldehyde 3-phosphate from glycerone phosphate
Step 1 of 1: triose-phosphate isomerase (EC 5.3.1.1); methylglyoxal synthase (EC 4.2.3.3). Genes: TPI1 (A0A6J3S985)
  D-glyceraldehyde 3-phosphate = dihydroxyacetone phosphate [RHEA:18585]
  dihydroxyacetone phosphate = methylglyoxal + phosphate [RHEA:17937]

Sub-pathway: pyruvate from D-glyceraldehyde 3-phosphate
Step 1 of 5: glyceraldehyde-3-phosphate dehydrogenase (phosphorylating) (EC 1.2.1.12); glyceraldehyde-3-phosphate dehydrogenase (NAD(P)(+)) (phosphorylating) (EC 1.2.1.59). Genes: GAPDHS (A0A6J3QEU8)
  D-glyceraldehyde 3-phosphate + phosphate + NAD(+) = (2R)-3-phospho-glyceroyl phosphate + NADH + H(+) [RHEA:10300]
Step 1 of 5: glyceraldehyde-3-phosphate dehydrogenase (phosphorylating) (EC 1.2.1.12); glyceraldehyde-3-phosphate dehydrogenase (NAD(P)(+)) (phosphorylating) (EC 1.2.1.59). Genes: GAPDH (A0A2U4AKU6)
  D-glyceraldehyde 3-phosphate + phosphate + NAD(+) = (2R)-3-phospho-glyceroyl phosphate + NADH + H(+) [RHEA:10300]
  S-nitroso-L-cysteinyl-[GAPDH] + L-cysteinyl-[protein] = L-cysteinyl-[GAPDH] + S-nitroso-L-cysteinyl-[protein] [RHEA:66684]
Step 2 of 5: phosphoglycerate kinase (EC 2.7.2.3); non-specific serine/threonine protein kinase (EC 2.7.11.1). Genes: Q06YX1, PGK1 (A0A2U3V9F2)
  (2R)-3-phosphoglycerate + ATP = (2R)-3-phospho-glyceroyl phosphate + ADP [RHEA:14801]
  L-seryl-[protein] + ATP = O-phospho-L-seryl-[protein] + ADP + H(+) [RHEA:17989]
Step 4 of 5: phosphopyruvate hydratase (EC 4.2.1.11). Genes: ENO1 (A0A2U3V1L4), ENO4 (A0A2U4BR93), ENO3 (A0A6J3QLH0)
  (2R)-2-phosphoglycerate = phosphoenolpyruvate + H2O [RHEA:10164]
Step 5 of 5: pyruvate kinase (EC 2.7.1.40). Genes: PKM (A0A6J3QVI2), LOC117310972 (A0A6J3QW29), PKLR (A0A6J3RHI9)
  pyruvate + ATP = phosphoenolpyruvate + ADP + H(+) [RHEA:18157]

Not placed at a step:
Other members. Genes: ENO2 (A0A6J3S7R6)

Pathway: glycolysis (carbohydrate degradation) in Tursiops truncatus.
